Organism: Secale cereale
Source: MapMan bin assignment (PLAZA 5.0)

Genes assigned to this bin (26):
GWHGASIY022898, GWHGASIY023134, GWHGASIY023122, GWHGASIY023114, GWHGASIY023118, GWHGASIY023826, GWHGASIY023113, GWHGASIY023821, GWHGASIY023825, GWHGASIY023820, GWHGASIY023131, GWHGASIY033603, GWHGASIY023819, GWHGASIY022756, GWHGASIY010198, GWHGASIY010199, GWHGASIY010228, GWHGASIY023116, GWHGASIY009966, GWHGASIY023823, GWHGASIY023142, GWHGASIY023120, GWHGASIY042198, GWHGASIY023121, GWHGASIY023115,
GWHGASIY023822

MapMan bin: Carbohydrate metabolism > sucrose metabolism > degradation > invertase activities > acid beta-fructofuranosidase (VIN)
Identifier: 3.1.4.1.2
Parent bin: Carbohydrate metabolism > sucrose metabolism > degradation > invertase activities
